Clusters of the STRING functional association network
Organism: Capsicum annuum

Mostly uncharacterized, incl. Receptor-like kinase WAK-like, and Pollen receptor-like kinase 1-6/SFR4-like: T459_30430, T459_11223, T459_16376, T459_18137, T459_21301, T459_32541, T459_32536, T459_32185, T459_29760, T459_30815, T459_28415, T459_24821, T459_22852, T459_23040, T459_18644, T459_18638, T459_18750, T459_18746, T459_18792, T459_18791, T459_18813, T459_18942, T459_19532, T459_15907, T459_16944, T459_13723, T459_14271, T459_14578, T459_14677, T459_11221, T459_11265, T459_11234, T459_11300, T459_11331, T459_11413, T459_11409, T459_11368, T459_11461, T459_11452, T459_11469, T459_11444, T459_11476, T459_11548, T459_13000, T459_07365, T459_09635, T459_04378, T459_06233, T459_00136, T459_01026
Mixed, incl. Receptor-like kinase WAK-like, and Pollen receptor-like kinase 1-6/SFR4-like: T459_30430, T459_18137, T459_21301, T459_32185, T459_29760, T459_30815, T459_28415, T459_24821, T459_22852, T459_18750, T459_18792, T459_18791, T459_18813, T459_18942, T459_15907, T459_16944, T459_13723, T459_14271, T459_14578, T459_14677, T459_11265, T459_11234, T459_11300, T459_11331, T459_11413, T459_11368, T459_11461, T459_11469, T459_11444, T459_11476, T459_11548, T459_13000, T459_07365, T459_09635, T459_04378, T459_06233, T459_00136
Mixed, incl. Receptor-like kinase WAK-like, and Pollen receptor-like kinase 1-6/SFR4-like: T459_30430, T459_18137, T459_21301, T459_32185, T459_29760, T459_30815, T459_28415, T459_18750, T459_18942, T459_16944, T459_13723, T459_14271, T459_14578, T459_14677, T459_11265, T459_11300, T459_11331, T459_11368, T459_11461, T459_11444, T459_11476, T459_11548, T459_09635, T459_04378, T459_06233, T459_00136
Mixed, incl. Receptor-like kinase WAK-like, and ABC1 atypical kinase-like domain: T459_30430, T459_18137, T459_32185, T459_29760, T459_28415, T459_18942, T459_13723, T459_14271, T459_11331, T459_11461, T459_11444, T459_04378, T459_00136
Mixed, incl. Receptor-like kinase WAK-like, and Detection of hormone stimulus: T459_30430, T459_32185, T459_18942, T459_11331, T459_11461, T459_04378
Mixed, incl. Pollen receptor-like kinase 1-6/SFR4-like: T459_21301, T459_30815, T459_11300, T459_11368, T459_09635
Mixed, incl. Receptor-like kinase WAK-like, and Enzyme-linked receptor protein signaling pathway: T459_24821, T459_22852, T459_18792, T459_18791, T459_18813, T459_15907, T459_11234, T459_11413, T459_11469, T459_13000, T459_07365
Receptor-like kinase WAK-like, and Protein kinase domain: T459_24821, T459_22852, T459_18792, T459_15907, T459_11469, T459_13000
Tyrosine-protein kinase, catalytic domain, and Leucine rich repeat: T459_16376, T459_32541, T459_18644, T459_18746, T459_11221, T459_11452
Late exocytosis, associated with Golgi transport , and Peptide receptor activity: T459_24968, T459_30810, T459_11349, T459_12931, T459_10986
Leucine rich repeat N-terminal domain, and Malectin domain: T459_33944, T459_23248, T459_23286, T459_23618, T459_23688, T459_23654, T459_26934, T459_30103, T459_17280, T459_05419, T459_34376, T459_08989, T459_09116, T459_13339, T459_14648, T459_16333, T459_14968, T459_15128, T459_21048, T459_20935, T459_34861, T459_34858, T459_34226, T459_34225, T459_33946, T459_32542, T459_29745, T459_30694, T459_31268, T459_27636, T459_25366, T459_25904, T459_26273, T459_22630, T459_20228, T459_16516, T459_16467, T459_17570, T459_13815, T459_14158, T459_14129, T459_14942, T459_11583, T459_11955, T459_12632, T459_12644, T459_12868, T459_09690, T459_10683, T459_04908, T459_05428, T459_05416, T459_05601, T459_03814
Malectin domain, and Leucine rich repeat N-terminal domain: T459_33944, T459_23248, T459_23286, T459_23688, T459_23654, T459_26934, T459_30103, T459_17280, T459_05419, T459_34376, T459_08989, T459_14648, T459_16333, T459_15128, T459_21048, T459_20935, T459_34858, T459_34226, T459_34225, T459_33946, T459_32542, T459_29745, T459_30694, T459_31268, T459_25904, T459_26273, T459_22630, T459_20228, T459_16516, T459_16467, T459_17570, T459_13815, T459_14158, T459_14129, T459_14942, T459_11583, T459_12644, T459_12868, T459_09690, T459_04908, T459_05428, T459_05416, T459_05601, T459_03814
Malectin domain, and Leucine-rich repeat-containing N-terminal, plant-type: T459_33944, T459_23248, T459_23688, T459_23654, T459_26934, T459_30103, T459_17280, T459_05419, T459_34376, T459_08989, T459_16333, T459_15128, T459_20935, T459_34858, T459_34226, T459_34225, T459_33946, T459_32542, T459_29745, T459_30694, T459_31268, T459_22630, T459_20228, T459_16516, T459_16467, T459_13815, T459_14158, T459_14129, T459_14942, T459_11583, T459_12644, T459_12868, T459_09690, T459_04908, T459_05416, T459_05601
Malectin domain, and Leucine-rich repeat-containing N-terminal, plant-type: T459_33944, T459_23248, T459_23688, T459_23654, T459_26934, T459_30103, T459_17280, T459_05419, T459_34376, T459_08989, T459_16333, T459_15128, T459_20935, T459_34858, T459_34226, T459_34225, T459_33946, T459_29745, T459_30694, T459_31268, T459_22630, T459_20228, T459_16516, T459_16467, T459_13815, T459_14129, T459_11583, T459_12868, T459_09690, T459_04908, T459_05601
Mixed, incl. Malectin domain, and Pollen receptor-like kinase 1-6/SFR4-like: T459_33944, T459_23248, T459_23688, T459_23654, T459_26934, T459_30103, T459_17280, T459_05419, T459_34376, T459_08989, T459_16333, T459_34858, T459_34226, T459_34225, T459_33946, T459_29745, T459_30694, T459_31268, T459_22630, T459_20228, T459_16516, T459_16467, T459_14129, T459_11583, T459_12868, T459_05601
Mixed, incl. Malectin domain, and Hydrogen peroxide mediated signaling pathway: T459_33944, T459_05419, T459_16333, T459_34858, T459_34226, T459_34225, T459_33946, T459_29745, T459_31268, T459_22630, T459_20228, T459_16516, T459_16467, T459_11583, T459_12868, T459_05601
Mixed, incl. Malectin domain, and Hydrogen peroxide mediated signaling pathway: T459_33944, T459_16333, T459_34858, T459_34226, T459_34225, T459_33946, T459_22630, T459_20228, T459_16516, T459_16467, T459_05601
Mixed, incl. Malectin domain, and Leucine Rich repeat: T459_34226, T459_33946, T459_22630, T459_16516, T459_16467, T459_05601
Mixed, incl. Hydrogen peroxide mediated signaling pathway, and Malectin domain: T459_33944, T459_16333, T459_34858, T459_34225, T459_20228
Mixed, incl. Leucine rich repeat 4, and Leucine Rich repeat: T459_05419, T459_29745, T459_31268, T459_11583, T459_12868
Pollen receptor-like kinase 1-6/SFR4-like, and Leucine rich repeat N-terminal domain: T459_23688, T459_23654, T459_30103, T459_17280, T459_08989, T459_14129
Mixed, incl. Tissue homeostasis, and Extension to Ser/Thr-type protein kinases: T459_23286, T459_14648, T459_21048, T459_25904, T459_17570
Tyrosine-protein kinase, active site, and Leucine rich repeat N-terminal domain: T459_23618, T459_09116, T459_13339, T459_34861, T459_25366, T459_12632, T459_10683
Mixed, incl. Gag-polypeptide of LTR copia-type, and Detection of hormone stimulus: T459_35298, T459_34854, T459_34187, T459_31929, T459_11302, T459_06267
Mixed, incl. Malectin domain, and Regulation of floral organ abscission: T459_23755, T459_29840, T459_05415, T459_05414, T459_33356, T459_09419, T459_14236, T459_32458, T459_20107, T459_05450
Malectin domain, and Pollen receptor-like kinase 1-6/SFR4-like: T459_23755, T459_05414, T459_14236, T459_20107, T459_05450
Mixed, incl. Ubiquitin interacting motif, and Leucine rich repeat: T459_02659, T459_21498, T459_28797, T459_17330, T459_07776
Mostly uncharacterized, incl. Pollen receptor-like kinase 1-6/SFR4-like, and Malectin domain: T459_33515, T459_23857, T459_27393, T459_01274, T459_09211, T459_17569, T459_34855, T459_34581, T459_34237, T459_32949, T459_29149, T459_27421, T459_28448, T459_21172, T459_13718, T459_13731, T459_13730, T459_11193, T459_11178, T459_11276, T459_11330, T459_11355, T459_11372, T459_11358, T459_11489, T459_11485, T459_11427, T459_12566, T459_10699, T459_04799, T459_05031, T459_06922, T459_01477, T459_02238, T459_02970, T459_03921
Mixed, incl. Pollen receptor-like kinase 1-6/SFR4-like, and Malectin domain: T459_33515, T459_23857, T459_27393, T459_09211, T459_17569, T459_34855, T459_34581, T459_34237, T459_32949, T459_29149, T459_28448, T459_13718, T459_13731, T459_13730, T459_11178, T459_11330, T459_11355, T459_11372, T459_11358, T459_11489, T459_11485, T459_11427, T459_10699, T459_05031, T459_01477, T459_02970, T459_03921
Mixed, incl. Pollen receptor-like kinase 1-6/SFR4-like, and Malectin domain: T459_23857, T459_17569, T459_34581, T459_34237, T459_32949, T459_29149, T459_13718, T459_13731, T459_11355, T459_11485, T459_11427, T459_10699, T459_02970
Mixed, incl. Malectin domain, and Pollen receptor-like kinase 1-6/SFR4-like: T459_34581, T459_34237, T459_29149, T459_13718, T459_11355, T459_10699
Mostly uncharacterized, incl. Cellular response to absence of light, and Malectin domain: T459_33515, T459_27393, T459_09211, T459_34855, T459_28448, T459_13730, T459_11330, T459_11358, T459_11489, T459_05031, T459_01477, T459_03921
Mixed, incl. Malectin domain, and Pollen receptor-like kinase 1-6/SFR4-like: T459_33515, T459_27393, T459_34855, T459_11330, T459_11489, T459_01477, T459_03921
Mixed, incl. cGMP metabolic process, and C-JID domain: T459_27421, T459_21172, T459_12566, T459_04799, T459_06922, T459_02238
Peptide hormone binding, and Precursor of CEP13/CEP14: T459_05390, T459_12876, T459_34455, T459_04574, T459_06703
Mixed, incl. Pentatricopeptide repeat-containing protein At1g15510-like, and Malectin domain: T459_30934, T459_33265, T459_20378, T459_11226, T459_05123
Mixed, incl. PAN-like domain, and S-receptor-like serine/threonine-protein kinase: T459_20354, T459_20315, T459_20422, T459_14003, T459_09689, T459_01028
Isochorismatase-like, and VASt domain: T459_29308, T459_25796, T459_11830, T459_02241, T459_03247
Mixed, incl. LOTUS-like domain, and Phloem development: T459_33048, T459_25310, T459_12610, T459_27045, T459_28575, T459_02894
Mixed, incl. Protein C2-DOMAIN ABA-RELATED, and Procambium histogenesis: T459_03214, T459_31194, T459_05532, T459_33652, T459_11200, T459_31193, T459_13722, T459_13736, T459_14830, T459_04070, T459_04071, T459_00175
